One subsystem of EMBL GEMs Ornithinibacillus contaminans DSM 22953, a genome-scale metabolic model of Ornithinibacillus contaminans DSM 22953: 11 reactions and 11 genes.
The model file names no subsystems; reactions are grouped by the subsystem or pathway that their identifiers have in BiGG, VMH, KEGG or MetaCyc, so a group may be only a fragment of its pathway.

- L-Alanine + Glyoxylate <-> Glycine + Pyruvate in the cytosol. Alanine glyoxylate aminotransferase  irreversible (EC 2.6.1.44), encoded by WP_047979807.1.
- L-Serine + 5,6,7,8-Tetrahydrofolate <-> Glycine + H2O + 5,10-Methylenetetrahydrofolate in the cytosol. Glycine hydroxymethyltransferase, reversible (EC 2.1.2.1), encoded by WP_047981130.1.
- Acetyl-CoA + Glycine <-> L-2-Amino-3-oxobutanoate + Coenzyme A in the cytosol. Glycine C-acetyltransferase (EC 2.3.1.37), encoded by WP_047980570.1.
- Nicotinamide adenine dinucleotide phosphate + D-Serine <-> 2-Aminomalonate semialdehyde + H+ + Nicotinamide adenine dinucleotide phosphate - reduced in the cytosol. D-serine dehydrogenase, encoded by WP_047982530.1.
- Nicotinamide adenine dinucleotide phosphate + L-Serine <-> 2-Aminomalonate semialdehyde + H+ + Nicotinamide adenine dinucleotide phosphate - reduced in the cytosol. L-serine dehydrogenase (EC 1.1.1.276), encoded by WP_047979982.1 or WP_047982530.1.
- ATP + (R)-Glycerate -> D-Glycerate 2-phosphate + ADP + H+ in the cytosol. Glycerate kinase (EC 2.7.1.31), encoded by WP_047982305.1.
- 3-Phospho-D-glycerate + Nicotinamide adenine dinucleotide -> 3-Phosphohydroxypyruvate + H+ + Nicotinamide adenine dinucleotide - reduced in the cytosol. Phosphoglycerate dehydrogenase (EC 1.1.1.95), encoded by WP_047979806.1.
- 3-Phosphohydroxypyruvate + L-Glutamate -> 2-Oxoglutarate + O-Phospho-L-serine in the cytosol. Phosphoserine transaminase (EC 2.6.1.52), no gene assigned.
- H2O + O-Phospho-L-serine -> Phosphate + L-Serine in the cytosol. Phosphoserine phosphatase (L-serine) (EC 3.1.3.3), encoded by WP_047981054.1.
- L-Serine -> Ammonium + Pyruvate in the cytosol. L-serine deaminase (EC 4.3.1.19), encoded by WP_047981308.1 and WP_047981309.1.
- Nicotinamide adenine dinucleotide + L-Threonine -> L-2-Amino-3-oxobutanoate + H+ + Nicotinamide adenine dinucleotide - reduced in the cytosol. L-threonine dehydrogenase (EC 1.1.1.103), encoded by WP_047982675.1.

Genes: WP_047979807.1, WP_047982530.1, WP_047981130.1, WP_047980570.1, WP_047982305.1, WP_047979982.1, WP_047979806.1, WP_047981054.1, WP_047981308.1, WP_047981309.1, WP_047982675.1

Subsystem: Glycine and Serine Metabolism